Organism: Beta vulgaris subsp. vulgaris
Source: MapMan bin assignment (MapMan store resource 534)

Genes assigned to this bin (1):
- bv9_211390_ffdg

MapMan bin: Protein modification > lipidation > glycophosphatidylinositol (GPI) anchor addition > GPI pre-assembly > GPI N-acetylglucosamine transferase complex > component PIG-C
Identifier: 18.3.4.1.1.2
Parent bin: Protein modification > lipidation > glycophosphatidylinositol (GPI) anchor addition > GPI pre-assembly > GPI N-acetylglucosamine transferase complex
